Organism: Amycolatopsis keratiniphila. Proteins placed by automatic annotation (unreviewed entries).

Sub-pathway: AMP from ADP
Step 1 of 1: adenylate kinase (EC 2.7.4.3). Genes: adk (AORI_0680, R4SHX9)
  AMP + ATP = 2 ADP [RHEA:12973]

Sub-pathway: AMP from adenine
Step 1 of 1: adenine phosphoribosyltransferase (EC 2.4.2.7). Genes: apt (AORI_4418, R4T8X7)
  AMP + diphosphate = 5-phospho-alpha-D-ribose 1-diphosphate + adenine [RHEA:16609]

Pathway: AMP biosynthesis via salvage pathway (purine metabolism) in Amycolatopsis keratiniphila.
